Isoleucine, leucine, valine biosynthesis in Iamia majanohamensis DSM 19957

Genome GCF_028532485.1 (Actinomycetota); 10 of 11 orthologous groups present.

- IlvA, Threonine deaminase (COG1171; EC 4.3.1.19): PO878_RS02955 (WP_272737202.1, 380 aa), PO878_RS19250 (WP_272736161.1, 404 aa)
- IlvB, Acetolactate synthase large subunit (COG0028; EC 2.2.1.6): PO878_RS05320 (WP_272737660.1, 579 aa), PO878_RS13515 (WP_272735041.1, 333 aa), PO878_RS21585 (WP_272736606.1, 518 aa)
- IlvH, Acetolactate synthase small subunit (COG0440; EC 2.2.1.6): PO878_RS17885 (WP_272735895.1, 178 aa)
- IlvC, Ketol-acid reductoisomerase (COG0059; EC 1.1.1.86): PO878_RS17880 (WP_272735894.1, 342 aa)
- IlvD, Dihydroxyacid dehydratase (COG0129; EC 4.2.1.9): PO878_RS05520 (WP_272737700.1, 568 aa)
- LeuA, Isopropylmalate synthase (COG0119; EC 2.3.3.13): PO878_RS02585 (WP_272737128.1, 571 aa), PO878_RS11135 (WP_272734577.1, 302 aa), PO878_RS17725 (WP_272735863.1, 528 aa)
- LeuC, 3-isopropylmalate dehydratase large subunit (COG0065; EC 4.2.1.33): PO878_RS14670 (WP_272735272.1, 468 aa), PO878_RS17780 (WP_272735874.1, 472 aa)
- LeuD, 3-isopropylmalate dehydratase small subunit (COG0066; EC 4.2.1.33): PO878_RS14665 (WP_272735271.1, 201 aa), PO878_RS17785 (WP_272735875.1, 197 aa)
- IlvE, Branched-chain amino acid aminotransferase (COG0115; EC 2.6.1.42): PO878_RS07640 (WP_272738116.1, 286 aa), PO878_RS17730 (WP_272735864.1, 303 aa)
- AspB, Alanine aminotransferase (COG0436; EC 2.6.1.2): PO878_RS02430 (WP_272737097.1, 392 aa), PO878_RS12210 (WP_272734788.1, 392 aa), PO878_RS12690 (WP_272734878.1, 370 aa), PO878_RS17825 (WP_272735883.1, 404 aa)
Not found in this genome: TyrB (COG1448)
